L-kynurenine degradation in Sphaerimonospora thailandensis

Class: Amino-acid degradation. Proteins placed by automatic annotation (unreviewed entries).

Sub-pathway: L-alanine and anthranilate from L-kynurenine
Step 1 of 1: kynureninase (EC 3.7.1.3). Genes: kynU_1 (Mth01_19310, A0A8J3VZ49)
  L-kynurenine + H2O = anthranilate + L-alanine + H(+) [RHEA:16813]
  3-hydroxy-L-kynurenine + H2O = 3-hydroxyanthranilate + L-alanine + H(+) [RHEA:25143]
Step 1 of 1: kynureninase (EC 3.7.1.3). Genes: kynU_2 (Mth01_31300, A0A8J3VZW4)
  3-hydroxy-L-kynurenine + H2O = 3-hydroxyanthranilate + L-alanine + H(+) [RHEA:25143]
  L-kynurenine + H2O = anthranilate + L-alanine + H(+) [RHEA:16813]
